Carbohydrate-active enzymes of one genome, by CAZy family (locus or protein name [GenBank protein]).
Glycoside Hydrolases (GH) in 53 proteins; GlycosylTransferases (GT) in 44 proteins; Carbohydrate Esterases (CE) in 6 proteins; Carbohydrate-Binding Modules (CBM) in 8 proteins

GH1
  BFL18_18995 [API29607.1]
  BFL18_20070 [API29616.1]
GH2
  BFL18_21130 [API28028.1]
  BFL18_02350 (LacZ) [API24733.1]
GH3
  BFL18_15900 [API27104.1]
  BFL18_07880 [API25707.1]
GH4
  BFL18_24820 [API28707.1]
  BFL18_12275 [API26467.1]
  BFL18_27445 [API29167.1]
GH8
  BFL18_23665 [API28492.1]
GH13
  BFL18_13540 [API26698.1]
  BFL18_23920 [API28540.1]
  BFL18_10015 (fragment) [API26069.1]
  BFL18_28110 [API29288.1]
  BFL18_10020 (fragment) [API26070.1]
GH23
  BFL18_20435 [API27912.1]
  BFL18_18125 [API27513.1]
  BFL18_28915 [API29426.1]
  BFL18_08955 (EmtA) [API25895.1]
GH23+CBM50+CBM50
  BFL18_01150 [API24519.1]
GH24
  BFL18_08130 [API25751.1]
  BFL18_09460 [API25974.1]
  BFL18_13925 [API26768.1]
  BFL18_06245 [API25423.1]
  BFL18_04735 [API25157.1]
  BFL18_15660 [API27064.1]
  BFL18_18525 (fragment) [API27579.1]
  BFL18_14565 [API26868.1]
  BFL18_11260 [API26294.1]
GH25
  BFL18_15345 [API27007.1]
GH31
  BFL18_25855 [API28882.1]
  BFL18_24350 [API28623.1]
GH32
  BFL18_17145 [API27333.1]
GH37
  BFL18_23590 [API28479.1]
GH63
  BFL18_21150 [API28032.1]
GH65
  BFL18_10060 [API26078.1]
GH73
  BFL18_07750 [API25681.1]
  BFL18_23915 [API28539.1]
GH77
  BFL18_22830 [API28334.1]
GH102
  BFL18_19510 [API27752.1]
GH103
  BFL18_18915 [API27645.1]
GH104
  BFL18_01615 [API24601.1]
  BFL18_08595 [API25833.1]
GH127
  BFL18_23945 [API28545.1]
GH186
  BFL18_07585 (MdoG) [API25649.1]
  BFL18_10405 (MdoD) [API26142.1]
GHnc
  BFL18_19745 [API27792.1]
  BFL18_24580 [API28663.1]
  BFL18_07830 [API25697.1]
GT1
  BFL18_07270 [API25596.1]
GT2
  BFL18_15025 [API26945.1]
  BFL18_07590 [API25650.1]
  BFL18_23210 [API28407.1]
  BFL18_06695 [API25504.1]
  BFL18_23675 (BcsA) [API28494.1]
  BFL18_15130 [API26966.1]
  BFL18_16575 [API27229.1]
  BFL18_15035 [API26947.1]
  BFL18_15110 [API26962.1]
GT4
  BFL18_15085 [API26957.1]
  BFL18_29535 [API29773.1]
  BFL18_15010 [API26942.1]
  BFL18_15055 [API26951.1]
  BFL18_24190 [API28591.1]
  BFL18_24215 [API28596.1]
GT5
  BFL18_22910 [API28349.1]
GT8
  BFL18_24205 [API28594.1]
  BFL18_24195 [API28592.1]
GT9
  BFL18_24180 [API28589.1]
  BFL18_24175 [API28588.1]
  BFL18_24220 [API28597.1]
GT19
  BFL18_01000 [API24495.1]
GT20
  BFL18_13190 [API26639.1]
GT26
  BFL18_25395 [API28807.1]
GT28
  BFL18_00510 [API24403.1]
GT30
  BFL18_24225 [API28598.1]
GT35
  BFL18_22835 [API28335.1]
  BFL18_22905 [API28348.1]
GT44
  BFL18_20580 (fragment) [API27931.1]
  BFL18_29355 [API29747.1]
GT51
  BFL18_22710 [API28314.1]
  BFL18_17930 [API27476.1]
  BFL18_21820 [API28151.1]
  BFL18_00830 [API24463.1]
GT56
  BFL18_25385 [API28805.1]
GT83
  BFL18_16590 [API27232.1]
GT119
  BFL18_03855 [API25010.1]
  BFL18_00505 [API24402.1]
GT120
  BFL18_25390 [API28806.1]
GT121
  BFL18_24185 [API28590.1]
GTnc
  BFL18_15120 [API26964.1]
  BFL18_04890 [API25178.1]
  BFL18_20555 [API27927.1]
CE4+GH153
  BFL18_06700 (PgaB) [API25505.1]
CE8
  BFL18_04610 [API25137.1]
CE9
  BFL18_04055 [API25039.1]
  BFL18_21445 [API28083.1]
CE11
  BFL18_00540 [API24409.1]
CEnc
  BFL18_28410 [API29342.1]
CBM34+GH13
  BFL18_02655 [API24789.1]
CBM48+GH13
  BFL18_22920 [API28351.1]
  BFL18_22925 [API28352.1]
CBM50
  BFL18_12995 [API26602.1]
  BFL18_19880 [API27812.1]
  BFL18_19120 (NlpD) [API27680.1]
  BFL18_18715 [API27611.1]

This is Escherichia coli 7784.